RHOJ GTPase cycle

Organism: Saccharomyces cerevisiae
Source: Reactome R-SCE-9013409

Inferred computationally, by protein orthology, from the curated human pathway; names of forms and residue numbers follow that pathway's proteins.

References, PMID: 24397187, 10967094, 14631756, 14521508, 27556037, 22103495, 12456725

Parent pathway: RHO GTPase cycle

Steps:

1. RHOJ GAPs stimulate RHOJ GTPase activity
Inputs: RHOJ:GTP [plasma membrane] + H2O [cytosol]
Outputs: Pi [cytosol] + RHOJ:GDP [plasma membrane]
Catalysed by: ECM25(1-439) [cytosol], GTPase activator activity
Where:
  RHOJ:GTP = complex of GTP, RHOJ (CDC42)
  RHOJ:GDP = complex of RHOJ (CDC42), GDP
References, PMID: 31871319, 27481945

Members (2): CDC42, ECM25